Organism: Glycine max
Source: MapMan bin assignment (MapMan store resource 533)

Genes assigned to this bin (4):
LOC100306010 LOC100499997 LOC100795861 LOC100817554

MapMan bin: Plant reproduction > flowering > floral meristem identity control > AP3-PISTILLATA organ-identity heterodimer > component PISTILLATA
Identifier: 28.1.4.4.2
Parent bin: Plant reproduction > flowering > floral meristem identity control > AP3-PISTILLATA organ-identity heterodimer
